Pyrimidine catabolism in Propionibacterium jensenii DSM 20535
Subsystem of AGORA2 Propionibacterium jensenii DSM 20535, a genome-scale metabolic model of Propionibacterium jensenii DSM 20535, version 2.01. It holds 8 reactions and 8 genes.
Reactions are grouped by the subsystem they have in other AGORA2 strains.

1. Cytidine Deaminase, EC 3.5.4.5
   Cytidine + Water + proton => Ammonium + Uridine  (cytoplasm)
   Genes: g.207245.CDS.1547 or g.207245.CDS.1013

2. dCMP deaminase irreversible
   dCMP + Water + proton => dUMP + Ammonium  (cytoplasm)
   Genes: g.207245.CDS.268

3. dCTP aminohydrolase (dUMP-forming)
   dCTP + 2 Water => dUMP + Ammonium + Diphosphate  (cytoplasm)
   Genes: g.207245.CDS.1547

4. Deoxycytidine Deaminase, EC 3.5.4.5
   Deoxycytidine + Water + proton => Deoxyuridine + Ammonium  (cytoplasm)
   Genes: g.207245.CDS.1547 or g.207245.CDS.1013

5. Dihydropyrimidinase (5, 6-Dihydrouracil), EC 3.5.2.2
   5,6-dihydrouracil + Water => N-carbamoyl-beta-alaninate + proton  (cytoplasm)
   Genes: g.207245.CDS.1711 or g.207245.CDS.730

6. Dihydropyrimidinase (Dihydrothymine), EC 3.5.2.2
   5,6-dihydrothymine + Water => 3-Ureidoisobutyrate + proton  (cytoplasm)
   Genes: g.207245.CDS.1711 or g.207245.CDS.730

7. DUTP Diphosphatase, EC 3.6.1.-, 3.6.1.23, 3.6.1.9
   dUTP + Water => dUMP + proton + Diphosphate  (cytoplasm)
   Genes: g.207245.CDS.1798 or g.207245.CDS.2226

8. Thymidine Phosphorylase, EC 2.4.2.2, 2.4.2.4
   hydrogenphosphate + Thymidine <=> 2-Deoxy-D-ribose 1-phosphate + Thymine  (cytoplasm)
   Genes: g.207245.CDS.2488

Genes: g.207245.CDS.1547, g.207245.CDS.1013, g.207245.CDS.268, g.207245.CDS.1711, g.207245.CDS.730, g.207245.CDS.1798, g.207245.CDS.2226, g.207245.CDS.2488